A KEGG organism pathway
Organism: Modestobacter italicus (Prokaryotes > Bacteria > Actinomycetota > Modestobacter)
Derived from the reference map by orthology, which does not show that the pathway is active here.

## Reactions
  Formamide => Ammonia. Formamide + H2O <=> Formate + Ammonia (R00524, EC 3.5.1.49). Catalysed by formamidase: fmdA (MODMU_4059).
  L-Asparagine => L-Aspartate. L-Asparagine + H2O <=> L-Aspartate + Ammonia (R00485, EC 3.5.1.1). Catalysed by L-asparaginase / beta-aspartyl-peptidase: iaaA (MODMU_4021).
  3-Cyano-L-alanine => gamma-Glutamyl-beta-cyanoalanine. 3-Cyano-L-alanine + L-Glutamate <=> gamma-Glutamyl-beta-cyanoalanine + H2O (R03970, EC 2.3.2.2). Catalysed by gamma-glutamyltranspeptidase / glutathione hydrolase: MODMU_0081, MODMU_2407.
  3-Aminopropiononitrile => gamma-Glutamyl-beta-aminopropiononitrile. 3-Aminopropiononitrile + L-Glutamate <=> gamma-Glutamyl-beta-aminopropiononitrile + H2O (R03971, EC 2.3.2.2). Catalysed by gamma-glutamyltranspeptidase / glutathione hydrolase: MODMU_0081, MODMU_2407.
  Dhurrin => (S)-4-Hydroxymandelonitrile. Dhurrin + H2O <=> (S)-4-Hydroxymandelonitrile + beta-D-Glucose (R10035, EC 3.2.1.21). Catalysed by beta-glucosidase: bglB (MODMU_2200), MODMU_2732, MODMU_2748, bgxA (MODMU_2767), bglK (MODMU_2971), MODMU_2974, bglB (MODMU_3043), MODMU_4311; beta-glucosidase: bglB (MODMU_0571), MODMU_2180.
  Glycine <=> L-Serine. 5,10-Methylenetetrahydrofolate + Glycine + H2O <=> Tetrahydrofolate + L-Serine (R00945, EC 2.1.2.1). Catalysed by glycine hydroxymethyltransferase: glyA (MODMU_3071), glyA (MODMU_4549), glyA (MODMU_5350).
  Prunasin => Mandelonitrile. Prunasin + H2O <=> Mandelonitrile + D-Glucose (R02558, EC 3.2.1.21). Catalysed by beta-glucosidase: bglB, MODMU_2732, MODMU_2748, bgxA, bglK, MODMU_2974, MODMU_4311; beta-glucosidase: bglB, MODMU_2180.
  Amygdalin => Prunasin. Prunasin + D-Glucose <=> Amygdalin + H2O (R02985, EC 3.2.1.21). Catalysed by beta-glucosidase: bglB, MODMU_2732, MODMU_2748, bgxA, bglK, MODMU_2974, MODMU_4311; beta-glucosidase: bglB, MODMU_2180.
  Lotaustralin => (2R)-2-Hydroxy-2-methylbutanenitrile. Lotaustralin + H2O <=> (2R)-2-Hydroxy-2-methylbutanenitrile + beta-D-Glucose (R10039, EC 3.2.1.21). Catalysed by beta-glucosidase: bglB, MODMU_2732, MODMU_2748, bgxA, bglK, MODMU_2974, MODMU_4311; beta-glucosidase: bglB, MODMU_2180.
  Linamarin => Acetone cyanohydrin. Linamarin + H2O <=> Acetone cyanohydrin + beta-D-Glucose (R10040, EC 3.2.1.21). Catalysed by beta-glucosidase: bglB, MODMU_2732, MODMU_2748, bgxA, bglK, MODMU_2974, MODMU_4311; beta-glucosidase: bglB, MODMU_2180.

## Compounds on the reference map, across all species
Ammonia; Glycine; L-Aspartate; L-Serine; L-Phenylalanine; L-Tyrosine; L-Cysteine; L-Asparagine; L-Valine; Glutamate; L-Isoleucine; Formamide; Mandelonitrile; Prunasin; Hydrogen cyanide; Alanine; Linamarin; 3-Cyano-L-alanine; Acetone cyanohydrin; N-Hydroxy-L-tyrosine; (E)-2-Methylpropanal oxime; (S)-4-Hydroxymandelonitrile; (E)-4-Hydroxyphenylacetaldoxime; Dhurrin; 3-Aminopropiononitrile; gamma-Glutamyl-beta-cyanoalanine; alpha-Aminopropiononitrile; gamma-Amino-gamma-cyanobutanoate; gamma-Glutamyl-beta-aminopropiononitrile; Amygdalin; Lotaustralin; N,N-Dihydroxy-L-tyrosine; Phenylacetonitrile; (Z)-Phenylacetaldehyde oxime; (2R)-2-Hydroxy-2-methylbutanenitrile; (E)-2-Methylbutanal oxime; N-Hydroxy-L-phenylalanine; (E)-Phenylacetaldoxime; N,N-Dihydroxy-L-phenylalanine; N-Hydroxy-L-isoleucine; N,N-Dihydroxy-L-isoleucine; (Z)-2-Methylbutanal oxime; N-Hydroxy-L-valine; N,N-Dihydroxy-L-valine; (Z)-2-Methylpropanal oxime

The pathway described above: Cyanoamino acid metabolism - Modestobacter italicus
KEGG pathway mmar00460
Class: Metabolism > Metabolism of other amino acids

## Related pathways
  Alanine, aspartate and glutamate metabolism; Glycine, serine and threonine metabolism; Cysteine and methionine metabolism; Valine, leucine and isoleucine biosynthesis; Tyrosine metabolism; Phenylalanine metabolism; beta-Alanine metabolism; Selenocompound metabolism; D-Amino acid metabolism; Glutathione metabolism; Nitrogen metabolism
